Glycine, serine and threonine metabolism - Salinicoccus bachuensis
KEGG pathway sbah00260
Organism: Salinicoccus bachuensis (Prokaryotes > Bacteria > Bacilli > Salinicoccus)
Derived from the reference map by orthology, which does not show that the pathway is active here.
Only part of this genome's gene assignments is listed here.
Class: Metabolism > Amino acid metabolism

[Threonine biosynthesis, aspartate => homoserine => threonine (module M00018, partly present)]
1. L-Aspartate => 4-Phospho-L-aspartate. Reaction R00480.
2. 4-Phospho-L-aspartate => L-Aspartate 4-semialdehyde. L-Aspartate 4-semialdehyde + Orthophosphate + NADP+ <=> 4-Phospho-L-aspartate + NADPH + H+ (R02291, EC 1.2.1.11). Catalysed by aspartate-semialdehyde dehydrogenase: RQP18_07305.
3. L-Aspartate 4-semialdehyde <=> L-Homoserine. Reaction R01773 or R01775.
4. L-Homoserine => O-Phospho-L-homoserine. ATP + L-Homoserine <=> ADP + O-Phospho-L-homoserine (R01771, EC 2.7.1.39). Catalysed by homoserine kinase: thrB (RQP18_05870).
5. O-Phospho-L-homoserine => L-Threonine. O-Phospho-L-homoserine + H2O <=> L-Threonine + Orthophosphate (R01466, EC 4.2.3.1). Catalysed by threonine synthase: thrC (RQP18_05865), RQP18_09850.

[Glycine cleavage system (module M00621, partly present)]
1. Glycine + Lipoylprotein <=> [Protein]-S8-aminomethyldihydrolipoyllysine + CO2 (R03425, EC 1.4.4.2). Catalysed by glycine cleavage system P protein (glycine dehydrogenase) subunit 1: gcvPA (RQP18_06640).
2. [Protein]-S8-aminomethyldihydrolipoyllysine + Tetrahydrofolate <=> Dihydrolipoylprotein + 5,10-Methylenetetrahydrofolate + Ammonia (R04125, EC 2.1.2.10). Catalysed by glycine cleavage system T protein (aminomethyltransferase): gcvT (RQP18_06635).
3. Dihydrolipoylprotein => Lipoylprotein. Dihydrolipoylprotein + NAD+ <=> Lipoylprotein + NADH + H+ (R03815, EC 1.8.1.4). Catalysed by dihydrolipoyl dehydrogenase: lpdA (RQP18_04480), lpdA (RQP18_06760).
4. From the substrate of step 2: Glycine + Tetrahydrofolate => Ammonia + 5,10-Methylenetetrahydrofolate. Glycine + Tetrahydrofolate + NAD+ <=> 5,10-Methylenetetrahydrofolate + Ammonia + CO2 + NADH + H+ (R01221, EC 1.4.1.27). Catalysed by glycine cleavage system P protein (glycine dehydrogenase) subunit 1: gcvPA; dihydrolipoyl dehydrogenase: lpdA; glycine cleavage system T protein (aminomethyltransferase): gcvT; glycine cleavage system H protein: gcvH (RQP18_02385).

[Further reactions]
- Sarcosine => Glycine. Sarcosine + H2O + Oxygen <=> Glycine + Formaldehyde + Hydrogen peroxide (R00610, EC 1.5.3.1). Catalysed by sarcosine oxidase: solA (RQP18_06495).
- Glycine <=> L-Serine. 5,10-Methylenetetrahydrofolate + Glycine + H2O <=> Tetrahydrofolate + L-Serine (R00945, EC 2.1.2.1). Catalysed by glycine hydroxymethyltransferase: glyA (RQP18_10740).
- 3-Phospho-D-glycerate <=> 3-Phosphonooxypyruvate. 3-Phospho-D-glycerate + NAD+ <=> 3-Phosphonooxypyruvate + NADH + H+ (R01513, EC 1.1.1.95). Catalysed by D-3-phosphoglycerate dehydrogenase / 2-oxoglutarate reductase: serA (RQP18_00805).
- L-Serine => L-Tryptophan. L-Serine + Indoleglycerol phosphate <=> L-Tryptophan + D-Glyceraldehyde 3-phosphate + H2O (R02722, EC 4.2.1.20). Catalysed by tryptophan synthase alpha chain: trpA (RQP18_02725).
- 2-Phospho-D-glycerate <=> 3-Phospho-D-glycerate (R01518, EC 5.4.2.12). Catalysed by 2,3-bisphosphoglycerate-independent phosphoglycerate mutase: gpmI (RQP18_02275).
